Propanoate degradation in Corynebacterium glaucum

Class: Organic acid metabolism. Proteins placed by automatic annotation (unreviewed entries).

Member: aconitate hydratase (EC 4.2.1.3); 2-methylisocitrate dehydratase (EC 4.2.1.99). Genes: acn (CGLAU_06545, A0A1Q2HWP0)
  citrate = D-threo-isocitrate [RHEA:10336]
  (2S,3R)-3-hydroxybutane-1,2,3-tricarboxylate = 2-methyl-cis-aconitate + H2O [RHEA:17941]
Member: methylisocitrate lyase (EC 4.1.3.30). Genes: prpB (CGLAU_02625, A0A1Q2HUN5)
  (2S,3R)-3-hydroxybutane-1,2,3-tricarboxylate = pyruvate + succinate [RHEA:16809]
Member: 2-methylisocitrate dehydratase (EC 4.2.1.99). Genes: leuC (CGLAU_05775, A0A1Q2HWB0)
  (2S,3R)-3-hydroxybutane-1,2,3-tricarboxylate = 2-methyl-cis-aconitate + H2O [RHEA:17941]
